Slc35a2
Organism: Mus musculus (translated from human by orthology)
Identifier: A0A140LJE6

Regulation collected from pathway and interaction resources:
Foxp3 (Forkhead box protein P3) regulates transcription of Slc35a2 [HTRIdb; PMID 20554955]
Binding partners, no direction known: Mdfi [HPRD, SPIKE; PMID 16189514, 16713569]; Plscr1 [HPRD, SPIKE; PMID 16189514, 16713569]